Organism: Capsella grandiflora
Source: PlantRegMap
Method: promoter scan with the factor's binding motif, no further support

Genes with the motif in their promoter (101):
Cagra.0007s0042, Cagra.0053s0010, Cagra.0094s0029, Cagra.0094s0030, Cagra.0104s0009, Cagra.0202s0004, Cagra.0248s0053, Cagra.0248s0055, Cagra.0288s0011, Cagra.0402s0053, Cagra.0448s0051, Cagra.0448s0052, Cagra.0551s0050, Cagra.0568s0132, Cagra.0608s0010, Cagra.0608s0011, Cagra.0612s0093, Cagra.0612s0094, Cagra.0682s0003, Cagra.0684s0039, Cagra.0684s0040, Cagra.0712s0030, Cagra.0716s0083, Cagra.0799s0052, Cagra.0891s0003,
Cagra.0897s0066, Cagra.0943s0008, Cagra.0946s0014, Cagra.0964s0009, Cagra.0982s0002, Cagra.1013s0041, Cagra.1013s0060, Cagra.1013s0061, Cagra.1036s0005, Cagra.1036s0006, Cagra.10427s0012, Cagra.10427s0013, Cagra.1157s0032, Cagra.1183s0001, Cagra.1194s0060, Cagra.1225s0050, Cagra.13396s0001, Cagra.1393s0006, Cagra.14421s0003, Cagra.1472s0018, Cagra.1561s0051, Cagra.1626s0045, Cagra.1629s0018, Cagra.1642s0101, Cagra.1671s0076,
Cagra.1671s0084, Cagra.1671s0086, Cagra.1671s0142, Cagra.1671s0146, Cagra.1671s0191, Cagra.1671s0224, Cagra.1671s0376, Cagra.1735s0001, Cagra.1735s0006, Cagra.1772s0030, Cagra.1777s0029, Cagra.1777s0038, Cagra.17854s0002, Cagra.1809s0001, Cagra.1889s0012, Cagra.1889s0013, Cagra.1914s0023, Cagra.19171s0003, Cagra.1968s0103, Cagra.2007s0006, Cagra.2027s0004, Cagra.2117s0013, Cagra.2179s0042, Cagra.2204s0005, Cagra.2238s0052,
Cagra.2316s0002, Cagra.2374s0056, Cagra.2515s0069, Cagra.2515s0070, Cagra.27134s0003, Cagra.2991s0010, Cagra.2997s0001, Cagra.3166s0066, Cagra.3166s0076, Cagra.3501s0014, Cagra.3517s0046, Cagra.3527s0020, Cagra.3527s0035, Cagra.3528s0015, Cagra.3782s0003, Cagra.3954s0023, Cagra.4085s0005, Cagra.4395s0173, Cagra.4396s0058, Cagra.4456s0012, Cagra.4849s0012, Cagra.4894s0005, Cagra.6849s0001, Cagra.6849s0002, Cagra.7053s0006,
Cagra.9490s0016

Regulon: Cagra.4553s0022 targets
